Murein Biosynthesis in Knoellia subterranea KCTC 19937
Subsystem of EMBL GEMs Knoellia subterranea KCTC 19937, a genome-scale metabolic model of Knoellia subterranea KCTC 19937. It holds 5 reactions and 4 genes.
The model file names no subsystems; reactions are grouped by the subsystem or pathway that their identifiers have in BiGG, VMH, KEGG or MetaCyc, so a group may be only a fragment of its pathway.

1. Murein D,D-carboxypeptidase (murein5p4p) (periplasm) (MDDCP4pp), EC 3.4.16.4
   H2O + Two linked disacharide pentapeptide and tetrapeptide murein units (uncrosslinked, middle of chain) → D-Alanine + Two linked disacharide tetrapeptide murein units (uncrosslinked, middle of chain)  (periplasm)

2. Murein D,D-carboxypeptidase (murein5p3p) (periplasm) (MDDCP5pp), EC 3.4.16.4
   H2O + Two linked disacharide pentapeptide and tripeptide murein units (uncrosslinked, middle of chain) → D-Alanine + Two linked disacharide tetrapeptide and tripeptide murein units (uncrosslinked, middle of chain)  (periplasm)

3. Murein polymerizing transglycosylase (MPTG)
   2 Undecaprenyl-diphospho-N-acetylmuramoyl-(N-acetylglucosamine)-L-ala-D-glu-meso-2,6-diaminopimeloyl-D-ala-D-ala [cytosol] → 2 H+ [cytosol] + 2 Undecaprenyl diphosphate [cytosol] + Two linked disacharide pentapeptide murein units (uncrosslinked, middle of chain) [periplasm]
   Genes: WP_052111717.1 or WP_052112035.1

4. Murein crosslinking transpeptidase 1A:(A2pm->D-ala) (periplasm) (MCTP1App)
   Two linked disacharide pentapeptide murein units (uncrosslinked, middle of chain) → D-Alanine + Two disacharide linked murein units, pentapeptide crosslinked tetrapeptide (A2pm->D-ala) (middle of chain)  (periplasm)
   Genes: WP_035904849.1 or WP_052111574.1

5. Murein crosslinking transpeptidase 1B:(A2pm->A2pm) (periplasm) (MCTP1Bpp)
   Two linked disacharide pentapeptide murein units (uncrosslinked, middle of chain) → D-Alanyl-D-alanine + Two disacharide linked murein units, pentapeptide corsslinked tripeptide (A2pm->A2pm) (middle of chain)  (periplasm)
   Genes: WP_035904849.1

Genes: WP_035904849.1, WP_052111574.1, WP_052111717.1, WP_052112035.1